Organism: Populus trichocarpa
Source: PlantGSEA

Genes (1):
Potri.001G314500

Gene list: KEGG_LARGE_SUBUNIT_RIBOSOMAL_PROTEIN_L13AE
large subunit ribosomal protein L13Ae
